# Lj3g3v0323560 targets (part 2 of 2)

Organism: Lotus japonicus
Source: PlantRegMap
Method: promoter scan with the factor's binding motif, no further support

Genes with the motif in their promoter, continued:
Lj0g3v0088489, Lj0g3v0260429, Lj6g3v1692490, Lj0g3v0175159, Lj1g3v5062780.4, Lj0g3v0193519, Lj1g3v0270280, Lj0g3v0159299, Lj2g3v2843430, Lj6g3v0815830, Lj6g3v1932830, Lj0g3v0154499, Lj4g3v1201910, Lj1g3v1955060, Lj0g3v0217279, Lj5g3v1627890, Lj2g3v1467970, Lj0g3v0084309, Lj1g3v4912210, Lj4g3v0343350, Lj5g3v0642630, Lj1g3v4831700, Lj2g3v0156990, Lj3g3v3527300, Lj0g3v0119219,
Lj1g3v4446790, Lj0g3v0127149, Lj2g3v2219770, Lj6g3v1239590, Lj5g3v1873030, Lj5g3v1601910, Lj0g3v0235569, Lj1g3v3975520, Lj0g3v0162829, Lj0g3v0236859, Lj0g3v0238269, Lj0g3v0059399, Lj0g3v0041189, Lj4g3v3112850, Lj4g3v2253460, Lj0g3v0213529, Lj5g3v0921060, Lj4g3v2295730, Lj1g3v1181940, Lj1g3v3975130, Lj1g3v4419860, Lj0g3v0110829, Lj3g3v3725510, Lj1g3v3331690, Lj1g3v5062480,
Lj0g3v0265999, Lj3g3v0461580, Lj4g3v1785950, Lj0g3v0264289, Lj5g3v0528860, Lj2g3v0593010, Lj6g3v1752930, Lj1g3v0715470, Lj4g3v1327390, Lj6g3v0819060, Lj0g3v0020239, Lj0g3v0262739, Lj0g3v0272019, Lj1g3v2580670, Lj0g3v0015369, Lj0g3v0199519, Lj0g3v0222479, Lj0g3v0216439, Lj0g3v0235639, Lj6g3v2083600, Lj0g3v0035719, Lj1g3v4058470, Lj2g3v3224100, Lj0g3v0008219, Lj1g3v5010650,
Lj3g3v2838530, Lj1g3v4694380, Lj4g3v3014510, Lj0g3v0224029, Lj4g3v0878840, Lj2g3v1980790, Lj4g3v1316030, Lj1g3v2942010, Lj1g3v2980330, Lj1g3v0385420, Lj0g3v0033449, Lj0g3v0012389, Lj0g3v0045239, Lj5g3v0878200, Lj4g3v1333460, Lj0g3v0090789, Lj2g3v1734860, Lj1g3v1548800, Lj1g3v1078870, Lj4g3v0620170, Lj0g3v0080959, Lj6g3v1901430, Lj3g3v2453390, Lj4g3v2730370, Lj0g3v0091429,
Lj5g3v0962900, Lj0g3v0092279, Lj4g3v0210360, Lj0g3v0019949, Lj1g3v3328870, Lj2g3v2102980.3, Lj0g3v0193859, Lj3g3v0381740, Lj0g3v0281999, Lj5g3v0976220, Lj0g3v0134579, Lj0g3v0037989, Lj1g3v2404350, Lj4g3v1108270, Lj4g3v1330770, Lj3g3v3526990, Lj0g3v0179949, Lj0g3v0274119, Lj3g3v0200870, Lj0g3v0038849, Lj4g3v0340890, Lj4g3v2172520, Lj4g3v1451990, Lj1g3v0414990, Lj4g3v1330070,
Lj0g3v0190519, Lj0g3v0180409, Lj1g3v4804230, Lj0g3v0259609, Lj5g3v0085090, Lj3g3v0933400, Lj5g3v1131770, Lj3g3v0824780, Lj3g3v3639920, Lj3g3v1112970, Lj0g3v0164219, Lj5g3v0614740, Lj0g3v0224059, Lj0g3v0282479, Lj0g3v0037659, Lj6g3v0466690, Lj1g3v4807590, Lj6g3v2274900, Lj1g3v3329700, Lj6g3v0927370, Lj5g3v1415380, Lj0g3v0222349, Lj3g3v2908520, Lj0g3v0081109, Lj4g3v2819940,
Lj5g3v2183820, Lj0g3v0007039, Lj1g3v4578750, Lj0g3v0032299, Lj0g3v0169569, Lj2g3v0346250, Lj0g3v0080839, Lj1g3v3820500, Lj0g3v0214729, Lj6g3v0802240, Lj0g3v0169799, Lj0g3v0221749, Lj2g3v2002980, Lj0g3v0054429, Lj2g3v3220790, Lj0g3v0143809, Lj2g3v0621600, Lj5g3v1957000, Lj5g3v0710860, Lj6g3v0802170, Lj3g3v1410690, Lj1g3v1091470, Lj4g3v3002790, Lj0g3v0188119, Lj0g3v0288639,
Lj5g3v1412670, Lj4g3v2951270, Lj4g3v1153140, Lj1g3v0264220, Lj0g3v0140169, Lj0g3v0286159, Lj6g3v1077260, Lj4g3v2716990, Lj2g3v2173060, Lj1g3v4081830, Lj0g3v0264189, Lj5g3v1359430, Lj0g3v0232589, Lj3g3v2027340, Lj0g3v0273559, Lj1g3v1183600, Lj0g3v0283669, Lj1g3v4764670, Lj0g3v0238049, Lj0g3v0199999, Lj0g3v0139929, Lj6g3v0607140, Lj2g3v2843460, Lj6g3v0959410, Lj0g3v0013069,
Lj4g3v1335140, Lj1g3v4093370, Lj5g3v0615860, Lj4g3v3113020, Lj6g3v2245630, Lj0g3v0003869, Lj1g3v0213220, Lj0g3v0257689, Lj0g3v0071639, Lj3g3v0423940, Lj4g3v0120440, Lj0g3v0046729, Lj1g3v1627520, Lj2g3v3133470, Lj1g3v1820900, Lj5g3v2298250, Lj2g3v1436880, Lj1g3v3137810, Lj0g3v0021419, Lj2g3v2001900, Lj0g3v0128869, Lj5g3v0308500, Lj0g3v0091109, Lj1g3v4765020, Lj3g3v2849020,
Lj4g3v2765500, Lj1g3v0001050, Lj0g3v0090069, Lj4g3v0620280, Lj0g3v0170379, Lj2g3v2351560, Lj0g3v0081819, Lj0g3v0106239, Lj2g3v2878270, Lj0g3v0071989, Lj0g3v0125239, Lj1g3v1686710, Lj2g3v2672880, Lj1g3v2724940, Lj0g3v0184179, Lj0g3v0268359, Lj0g3v0011219, Lj6g3v1201420, Lj0g3v0039339, Lj0g3v0250479, Lj5g3v2240830, Lj0g3v0049339, Lj2g3v1104030, Lj6g3v0776160, Lj4g3v1332820,
Lj5g3v0526480, Lj1g3v0626400, Lj1g3v0898820, Lj6g3v2007290, Lj0g3v0064059, Lj6g3v0920950, Lj0g3v0244149, Lj0g3v0064879, Lj0g3v0237819, Lj1g3v2627600, Lj1g3v3975530, Lj1g3v2692570, Lj0g3v0075839, Lj3g3v0460960, Lj5g3v0875450, Lj1g3v2063160, Lj0g3v0095469, Lj1g3v3974900, Lj4g3v0000030, Lj0g3v0016259, Lj3g3v0618220, Lj2g3v1734650, Lj2g3v2807690, Lj4g3v0451340, Lj3g3v0950100,
Lj2g3v0571700, Lj4g3v1330040, Lj0g3v0126089, Lj1g3v3964510, Lj0g3v0124639, Lj2g3v0040570, Lj6g3v0754260, Lj0g3v0087579, Lj0g3v0199009, Lj1g3v4528340, Lj0g3v0047439, Lj1g3v1079340, Lj2g3v3337330, Lj4g3v1534970, Lj1g3v1638640, Lj3g3v0668980, Lj2g3v1915580, Lj0g3v0047059, Lj1g3v0084790, Lj0g3v0206959, Lj5g3v0642680, Lj3g3v1528060, Lj3g3v3031020, Lj5g3v2013660, Lj0g3v0225569,
Lj2g3v2051010, Lj0g3v0099529, Lj4g3v3093940, Lj0g3v0127239, Lj0g3v0112389, Lj0g3v0059639, Lj0g3v0101459, Lj2g3v0136430, Lj0g3v0261439, Lj4g3v0730740, Lj5g3v0963180, Lj0g3v0043619, Lj0g3v0126909, Lj2g3v2136010, Lj6g3v1066030, Lj1g3v0052340, Lj4g3v1388030, Lj0g3v0286519, Lj1g3v2173070, Lj0g3v0008369, Lj6g3v1527000, Lj1g3v4551220, Lj0g3v0040749, Lj4g3v2539280, Lj0g3v0000359,
Lj0g3v0072649, Lj6g3v1126350, Lj0g3v0235359, Lj0g3v0267089, Lj1g3v1079100, Lj1g3v3172190, Lj4g3v1331760, Lj0g3v0207149, Lj2g3v0932750, Lj3g3v0948460, Lj2g3v3337750, Lj0g3v0121469, Lj6g3v1641210, Lj0g3v0073869, Lj1g3v1377670, Lj0g3v0253529, Lj4g3v1920940, Lj4g3v0153890, Lj3g3v1541250, Lj1g3v0084930, Lj0g3v0240879, Lj0g3v0280479, Lj1g3v2883860, Lj4g3v2949820, Lj1g3v0627460.3,
Lj5g3v1206620, Lj4g3v1335340, Lj1g3v1815490, Lj1g3v3329800, Lj1g3v2941820, Lj0g3v0003969, Lj2g3v2899830, Lj0g3v0159099, Lj1g3v4670320, Lj2g3v1014560, Lj0g3v0203729, Lj2g3v1536230, Lj0g3v0240259, Lj4g3v2951210, Lj1g3v0814990, Lj4g3v1440700, Lj0g3v0082769, Lj5g3v1961240, Lj2g3v0852050, Lj4g3v0177570, Lj6g3v0433920, Lj3g3v2886990, Lj6g3v1603990, Lj3g3v3189690, Lj1g3v3944960,
Lj0g3v0032139, Lj0g3v0081459, Lj5g3v2057500, Lj4g3v0484690, Lj0g3v0246959, Lj0g3v0276189, Lj5g3v0962990, Lj0g3v0146079, Lj4g3v2313550, Lj0g3v0182249, Lj4g3v2436040, Lj1g3v1912870, Lj0g3v0044679, Lj3g3v1855330, Lj0g3v0278569, Lj5g3v0243280, Lj4g3v0388260, Lj1g3v3256690, Lj0g3v0007359, Lj4g3v1345800, Lj3g3v2027210, Lj1g3v3642110, Lj3g3v2532260, Lj3g3v2186940, Lj1g3v0114300,
Lj3g3v3406970, Lj0g3v0124079, Lj5g3v0963120, Lj3g3v0397090, Lj6g3v1414780, Lj3g3v0201910, Lj4g3v0510100, Lj6g3v0167250, Lj5g3v0921030, Lj6g3v2171960, Lj1g3v4156070, Lj0g3v0113179, Lj6g3v1007900, Lj1g3v0001040, Lj0g3v0153489, Lj3g3v1059120, Lj0g3v0279179, Lj1g3v2298630, Lj0g3v0168769, Lj0g3v0019689, Lj1g3v1878490, Lj0g3v0093689, Lj0g3v0158789, Lj2g3v0661720, Lj2g3v1550600,
Lj6g3v0694450, Lj4g3v1287320, Lj4g3v2290290, Lj4g3v3014500, Lj0g3v0068069, Lj2g3v0636010, Lj4g3v1259270, Lj1g3v4447000, Lj2g3v0104760, Lj5g3v0391500, Lj0g3v0170369, Lj0g3v0133509, Lj2g3v0704970, Lj4g3v1683260, Lj0g3v0225109, Lj0g3v0149219, Lj5g3v0962750, Lj2g3v0694770, Lj1g3v0249940, Lj1g3v4763910, Lj2g3v0605460, Lj1g3v1340510, Lj2g3v3133960, Lj4g3v1316040, Lj1g3v1788060,
Lj0g3v0065909, Lj3g3v0963170, Lj0g3v0244699, Lj1g3v3445310, Lj4g3v0668270, Lj2g3v0704960, Lj0g3v0012679, Lj1g3v1363330, Lj0g3v0156169, Lj0g3v0160929, Lj3g3v1865960, Lj2g3v0932800, Lj6g3v0072070, Lj2g3v3339030, Lj3g3v1010970, Lj1g3v2823860, Lj5g3v2013640, Lj1g3v2580810, Lj4g3v1330290, Lj5g3v2297870, Lj0g3v0006949, Lj0g3v0211159, Lj4g3v1107950, Lj1g3v4692980, Lj4g3v1329530,
Lj0g3v0242749, Lj0g3v0005319, Lj0g3v0258949, Lj5g3v0144410, Lj1g3v4171210, Lj1g3v1785730, Lj2g3v0126330, Lj1g3v1181880, Lj0g3v0251659, Lj0g3v0232149, Lj6g3v0815900, Lj1g3v0116410, Lj0g3v0035189, Lj0g3v0160719, Lj3g3v1238860, Lj4g3v0484410, Lj0g3v0124859, Lj1g3v3381320, Lj0g3v0252319, Lj4g3v2401170, Lj6g3v1089000, Lj5g3v2288490, Lj0g3v0211929, Lj5g3v0433750, Lj0g3v0190499,
Lj5g3v0433780, Lj5g3v2244660, Lj0g3v0220549, Lj0g3v0046759, Lj3g3v3132910, Lj1g3v4693020, Lj2g3v1022570, Lj5g3v0508420, Lj2g3v2207720, Lj1g3v0726900, Lj1g3v3329720, Lj0g3v0138099, Lj3g3v0428410, Lj0g3v0161279, Lj4g3v3113940, Lj4g3v2820100, Lj2g3v2447160, Lj4g3v3015290, Lj5g3v2179620, Lj4g3v0445690, Lj0g3v0228959, Lj3g3v3363530, Lj0g3v0108149, Lj3g3v0302750, Lj0g3v0151389,
Lj5g3v2302910, Lj2g3v0855210, Lj0g3v0263879.2, Lj0g3v0224049, Lj0g3v0196219, Lj1g3v1182040, Lj4g3v1330500, Lj3g3v0428420, Lj2g3v1364770, Lj5g3v1949740, Lj4g3v0210440, Lj0g3v0048169, Lj4g3v1883060, Lj5g3v0841220, Lj1g3v1809890, Lj4g3v1802320, Lj1g3v4931480, Lj1g3v0114290, Lj5g3v1500470, Lj5g3v0175560, Lj0g3v0059039, Lj3g3v0950080, Lj2g3v2100890, Lj0g3v0075449, Lj3g3v3213310,
Lj0g3v0202389, Lj0g3v0117159, Lj0g3v0042149, Lj0g3v0045539, Lj3g3v1101690, Lj4g3v2139560, Lj0g3v0155499, Lj4g3v0633350, Lj0g3v0117129, Lj2g3v1549710, Lj6g3v0960480, Lj0g3v0037439, Lj4g3v1769410, Lj4g3v0254220, Lj6g3v1077390, Lj0g3v0181509, Lj0g3v0256329, Lj3g3v1011070, Lj4g3v2581420, Lj4g3v0230910, Lj1g3v0839140, Lj0g3v0199759, Lj5g3v1667280, Lj4g3v1329480, Lj5g3v0963200,
Lj3g3v3200870, Lj1g3v1648810, Lj0g3v0008869, Lj4g3v1909910, Lj1g3v3021180, Lj2g3v1932960, Lj6g3v0819100, Lj1g3v1731270, Lj5g3v1697510, Lj0g3v0036009, Lj2g3v2088370, Lj2g3v1012870, Lj0g3v0235709, Lj0g3v0250079, Lj6g3v0933430, Lj6g3v1559350, Lj3g3v1570170, Lj3g3v2043280, Lj0g3v0144419, Lj2g3v3413400, Lj5g3v2099730, Lj0g3v0126889, Lj3g3v0028600, Lj3g3v0966060, Lj5g3v2088270,
Lj0g3v0094189, Lj5g3v0876090, Lj3g3v2212490, Lj0g3v0011759, Lj3g3v2480960, Lj0g3v0214409, Lj3g3v1145930, Lj0g3v0124809, Lj2g3v1510600, Lj0g3v0072849, Lj1g3v3962410, Lj3g3v3700170, Lj0g3v0178439, Lj4g3v0388270, Lj1g3v2534840, Lj0g3v0214429, Lj1g3v5035050, Lj2g3v1068770, Lj0g3v0227629, Lj5g3v1004230, Lj0g3v0263469, Lj2g3v0933980, Lj2g3v0000330, Lj1g3v0095050, Lj0g3v0108369,
Lj3g3v2042220, Lj0g3v0137669, Lj2g3v2027870, Lj4g3v1645650, Lj6g3v1319710, Lj6g3v0750040, Lj0g3v0252489, Lj0g3v0155689, Lj2g3v1280030, Lj3g3v1770890, Lj1g3v2142170, Lj0g3v0204749, Lj1g3v3902590, Lj2g3v1155220, Lj1g3v3234440, Lj0g3v0012799, Lj2g3v0932740, Lj1g3v3218100, Lj5g3v0963150, Lj0g3v0078299, Lj0g3v0022839, Lj0g3v0006389, Lj4g3v0609900, Lj0g3v0244739, Lj0g3v0021399,
Lj0g3v0173679, Lj2g3v2124230, Lj0g3v0090739, Lj0g3v0036439, Lj0g3v0178289, Lj0g3v0125509, Lj2g3v1728800, Lj1g3v1112760, Lj0g3v0024529, Lj0g3v0107469, Lj0g3v0005959, Lj0g3v0072469, Lj4g3v0878860, Lj4g3v0120430, Lj5g3v1015780, Lj5g3v0510910, Lj5g3v0843440, Lj4g3v0211210, Lj0g3v0078859, Lj5g3v2256150, Lj0g3v0286679, Lj0g3v0006559, Lj5g3v2133760, Lj1g3v3835520, Lj0g3v0288709,
Lj0g3v0257039, Lj6g3v2043220, Lj0g3v0097709, Lj1g3v1183530, Lj6g3v1201210, Lj1g3v0487810, Lj3g3v0681540, Lj6g3v0521570, Lj5g3v0404820, Lj0g3v0219199, Lj0g3v0035589, Lj3g3v0938150, Lj3g3v3639070, Lj0g3v0188009, Lj0g3v0202529, Lj3g3v1064730, Lj0g3v0041319, Lj1g3v4955310, Lj0g3v0172819, Lj0g3v0178949, Lj5g3v0109880, Lj0g3v0267549, Lj0g3v0039109, Lj3g3v0965850, Lj2g3v1108500,
Lj5g3v2113540, Lj4g3v1748330, Lj0g3v0124709, Lj4g3v0286250, Lj2g3v0743230, Lj4g3v2578250, Lj2g3v2315100, Lj4g3v2539180, Lj0g3v0168109, Lj1g3v1930290, Lj5g3v2113500, Lj1g3v0593360, Lj6g3v1984610, Lj3g3v0040870, Lj6g3v2066940, Lj0g3v0283389, Lj2g3v2017600, Lj5g3v1427910, Lj5g3v0710850, Lj5g3v0614380, Lj1g3v1181850, Lj2g3v2974800, Lj0g3v0072919, Lj2g3v1670970, Lj3g3v0423750,
Lj6g3v1693890, Lj1g3v1720030, Lj6g3v2192080, Lj2g3v2507810, Lj0g3v0264079.2, Lj1g3v3846900, Lj5g3v0641390, Lj6g3v0408340, Lj0g3v0191809, Lj0g3v0251999, Lj5g3v2110870, Lj2g3v3245810, Lj3g3v2982890, Lj1g3v3074080, Lj0g3v0090809, Lj1g3v2546260, Lj2g3v2084400, Lj1g3v2124820, Lj0g3v0271539, Lj1g3v0095100, Lj5g3v0998880, Lj1g3v0448980, Lj0g3v0254879, Lj6g3v1301880, Lj0g3v0266709,
Lj3g3v0948920, Lj0g3v0071979, Lj5g3v0109820, Lj0g3v0074499, Lj3g3v2576230, Lj5g3v0931390, Lj4g3v0153740, Lj3g3v2809820, Lj0g3v0121529, Lj5g3v1174220, Lj1g3v2312950, Lj6g3v1077610, Lj0g3v0115189, Lj5g3v0241240, Lj0g3v0258229, Lj0g3v0085319, Lj1g3v4794020, Lj0g3v0177999, Lj3g3v1684620, Lj0g3v0172509, Lj0g3v0019849, Lj2g3v2511060, Lj2g3v2001770, Lj4g3v1971910, Lj4g3v0299460,
Lj1g3v1091350, Lj0g3v0118659, Lj3g3v3119740, Lj0g3v0113709, Lj0g3v0006969, Lj1g3v1768920, Lj0g3v0273129, Lj0g3v0086729, Lj5g3v1412750, Lj1g3v3194560, Lj0g3v0256299, Lj4g3v0575250, Lj3g3v3776590, Lj0g3v0008299, Lj1g3v0037730, Lj1g3v3053730, Lj0g3v0270319, Lj5g3v1792290, Lj5g3v2169580, Lj2g3v0227200, Lj3g3v3337430, Lj0g3v0251889, Lj0g3v0119839, Lj2g3v1670800, Lj0g3v0283219,
Lj3g3v2316770, Lj0g3v0249859, Lj6g3v2018680, Lj2g3v1437120, Lj0g3v0247809, Lj5g3v0528940, Lj0g3v0148749, Lj1g3v5020880, Lj2g3v0690230, Lj4g3v3015080, Lj1g3v2282760, Lj6g3v0217150, Lj0g3v0112919, Lj4g3v2717030, Lj0g3v0022969, Lj1g3v0841470, Lj4g3v1327580, Lj0g3v0224719, Lj1g3v4918770, Lj2g3v2507800, Lj0g3v0176919, Lj0g3v0130679, Lj0g3v0173149, Lj1g3v3137840, Lj6g3v1629710,
Lj0g3v0037559, Lj4g3v1234890, Lj2g3v2902490, Lj4g3v0484650, Lj5g3v0659610, Lj1g3v2325480, Lj0g3v0261799, Lj0g3v0231579, Lj3g3v0488430, Lj0g3v0102159, Lj2g3v0693510, Lj0g3v0022889, Lj5g3v1330840, Lj5g3v1699210, Lj0g3v0204979, Lj4g3v1331740, Lj6g3v0933490, Lj0g3v0267709, Lj1g3v0395830, Lj3g3v0642570, Lj5g3v0659720, Lj5g3v1806970, Lj4g3v1108150, Lj0g3v0024269, Lj5g3v2111920,
Lj1g3v3182300, Lj1g3v0536860, Lj1g3v0250120, Lj0g3v0097179, Lj3g3v3476790, Lj0g3v0194669, Lj2g3v3320700, Lj0g3v0247489, Lj1g3v4850500, Lj2g3v0533480, Lj0g3v0282319, Lj0g3v0282399, Lj0g3v0256179, Lj4g3v0973390, Lj0g3v0036849, Lj0g3v0192079, Lj4g3v0843200, Lj0g3v0089239, Lj4g3v1881600, Lj0g3v0056919, Lj1g3v5062370, Lj6g3v0727740, Lj1g3v0901970, Lj5g3v1003230, Lj0g3v0165499,
Lj1g3v2626040, Lj2g3v1337470, Lj0g3v0132389, Lj0g3v0057419, Lj0g3v0136759, Lj0g3v0279259, Lj0g3v0154519, Lj0g3v0036969, Lj6g3v1444570, Lj1g3v1598120, Lj2g3v3337810, Lj6g3v1444530, Lj0g3v0024839, Lj0g3v0157029, Lj0g3v0048159, Lj3g3v0235100, Lj3g3v0275810, Lj5g3v2219240, Lj0g3v0012469, Lj4g3v2468420, Lj1g3v2596940, Lj1g3v4419770, Lj0g3v0223509, Lj0g3v0277169, Lj3g3v0640380,
Lj2g3v0914980, Lj4g3v0049640, Lj0g3v0115849, Lj4g3v2313730, Lj0g3v0096759, Lj2g3v0914970, Lj3g3v2364170, Lj0g3v0077399, Lj2g3v2380080, Lj0g3v0244779, Lj0g3v0207089, Lj1g3v4690410, Lj0g3v0226219, Lj0g3v0012859, Lj1g3v2126060, Lj4g3v0510090, Lj1g3v2898450, Lj4g3v0095200, Lj6g3v0280840, Lj0g3v0054609, Lj6g3v1414790, Lj6g3v1007890, Lj0g3v0037349, Lj2g3v2659370, Lj6g3v0818970,
Lj0g3v0269779, Lj1g3v2534880, Lj2g3v0094730, Lj0g3v0143149, Lj1g3v0604960, Lj2g3v1203390, Lj1g3v2942000, Lj5g3v2287430, Lj1g3v2156600, Lj5g3v2287420, Lj1g3v2281700, Lj0g3v0116309, Lj5g3v0134300, Lj0g3v0144269, Lj2g3v2614060, Lj0g3v0196579, Lj0g3v0254119, Lj1g3v2809180, Lj5g3v0109830, Lj3g3v1953380, Lj0g3v0153979, Lj0g3v0004819, Lj0g3v0000649, Lj0g3v0005799, Lj0g3v0137439,
Lj4g3v1931980, Lj4g3v1073500, Lj3g3v3336120, Lj5g3v1003940, Lj6g3v0740010, Lj1g3v3642120, Lj0g3v0134669, Lj3g3v1487100, Lj0g3v0090259, Lj0g3v0126099, Lj1g3v2392250, Lj0g3v0180869, Lj1g3v0263020, Lj1g3v1464080, Lj4g3v0134610, Lj1g3v0627460, Lj5g3v0526490, Lj6g3v0390160, Lj2g3v0146730, Lj0g3v0082759, Lj6g3v1331890, Lj0g3v0094829, Lj1g3v0414640, Lj5g3v0528760, Lj0g3v0129619,
Lj5g3v1427960, Lj4g3v3002590, Lj3g3v3006210, Lj0g3v0110949, Lj5g3v0433790, Lj1g3v2264950, Lj5g3v1037100, Lj1g3v4955170, Lj0g3v0256599, Lj5g3v0197000, Lj1g3v0477780, Lj1g3v1955070, Lj0g3v0162589, Lj1g3v3847320, Lj0g3v0235519, Lj1g3v3631720, Lj4g3v0484520, Lj3g3v1407450, Lj0g3v0152429, Lj3g3v0460910, Lj0g3v0102269, Lj5g3v1873120, Lj0g3v0265099, Lj3g3v3599440, Lj6g3v0216860,
Lj2g3v0914610, Lj5g3v1769410, Lj4g3v0484660, Lj3g3v0948470, Lj6g3v0857900, Lj3g3v2027100, Lj2g3v0866660, Lj0g3v0020249, Lj3g3v0273620, Lj0g3v0285449, Lj2g3v2102980.4, Lj3g3v2737430, Lj0g3v0266469, Lj4g3v1273580, Lj0g3v0232069, Lj0g3v0127649, Lj2g3v0156870, Lj0g3v0221249, Lj0g3v0247499, Lj2g3v1730220, Lj1g3v2626030, Lj3g3v1015560, Lj0g3v0022859, Lj0g3v0126049, Lj0g3v0209649,
Lj0g3v0006609, Lj5g3v2298010, Lj6g3v0030040, Lj3g3v0718230, Lj5g3v0711170, Lj3g3v0965470, Lj4g3v0336760, Lj4g3v1328960, Lj5g3v1224670, Lj4g3v2133970, Lj3g3v1295700, Lj1g3v3053620, Lj2g3v1292160, Lj0g3v0231099, Lj0g3v0023339, Lj1g3v1079090, Lj0g3v0272809, Lj1g3v4805290, Lj0g3v0172379, Lj0g3v0157039, Lj2g3v0878950, Lj0g3v0285279, Lj4g3v1217160, Lj0g3v0193989, Lj5g3v0279300,
Lj3g3v3375700, Lj0g3v0090229, Lj0g3v0147169, Lj6g3v2287320, Lj5g3v1117310, Lj0g3v0279589, Lj5g3v0642700, Lj2g3v0561270, Lj6g3v0315170, Lj3g3v2236840, Lj1g3v4716240, Lj0g3v0084469, Lj4g3v3061520, Lj3g3v2060640, Lj2g3v0632390, Lj3g3v3527120, Lj1g3v4753210, Lj6g3v0635240, Lj6g3v1160740, Lj2g3v0636390, Lj5g3v2045290, Lj3g3v1404000, Lj0g3v0227459, Lj5g3v0921300, Lj0g3v0142699,
Lj0g3v0119419, Lj2g3v1389150, Lj5g3v1016960, Lj2g3v0741710, Lj0g3v0063459, Lj1g3v4979970, Lj2g3v2002610, Lj4g3v0758080, Lj0g3v0124269, Lj2g3v0571760, Lj2g3v1467790, Lj1g3v0295840, Lj2g3v1267180, Lj4g3v1388230, Lj5g3v0962950, Lj4g3v3099350, Lj0g3v0150579, Lj0g3v0138599, Lj3g3v1957990, Lj2g3v1102910, Lj2g3v2376960.2, Lj0g3v0144429, Lj0g3v0150229, Lj0g3v0231529, Lj4g3v2580380,
Lj5g3v1014600, Lj2g3v1437110, Lj1g3v4753430, Lj4g3v1331750, Lj4g3v2616120, Lj0g3v0264389, Lj3g3v3376240, Lj0g3v0144009, Lj0g3v0245279, Lj0g3v0125799, Lj3g3v2168410, Lj1g3v0415990, Lj3g3v0323390, Lj0g3v0093449, Lj0g3v0178639, Lj4g3v2412630, Lj0g3v0144169, Lj2g3v3224230, Lj1g3v1486310, Lj0g3v0041429, Lj0g3v0027069, Lj0g3v0034129, Lj3g3v0424080, Lj2g3v2375940, Lj0g3v0285879,
Lj3g3v2309980, Lj5g3v1003840, Lj0g3v0058799, Lj5g3v0255590, Lj3g3v0462200, Lj0g3v0092069, Lj4g3v1399570, Lj5g3v1811460, Lj5g3v1206700, Lj0g3v0065449, Lj5g3v0747200, Lj0g3v0149209, Lj4g3v0445650, Lj2g3v0660300, Lj5g3v2029410, Lj4g3v2121720, Lj4g3v1534900, Lj5g3v0803040, Lj0g3v0234489, Lj4g3v1658720, Lj5g3v1262930, Lj5g3v2183640, Lj0g3v0018559, Lj0g3v0085399, Lj6g3v0497310,
Lj0g3v0130419, Lj5g3v0931410, Lj5g3v1427740, Lj3g3v2991340, Lj4g3v0831020, Lj0g3v0216859, Lj0g3v0242989, Lj5g3v0524220, Lj0g3v0233439, Lj0g3v0124689, Lj1g3v2580630, Lj0g3v0048149, Lj2g3v0635860, Lj0g3v0237179, Lj5g3v2179800, Lj3g3v0612680, Lj0g3v0005359, Lj0g3v0188019, Lj5g3v1208300, Lj2g3v2246160, Lj0g3v0076219, Lj2g3v1499330, Lj1g3v3975050, Lj3g3v1074940, Lj5g3v0975630,
Lj5g3v1792310, Lj6g3v1968120, Lj4g3v2743010, Lj0g3v0039199, Lj3g3v0306950, Lj0g3v0255279, Lj1g3v1219060, Lj3g3v1101600, Lj0g3v0275559, Lj5g3v0528870, Lj0g3v0193549, Lj0g3v0187539, Lj6g3v1093410, Lj2g3v2379070, Lj2g3v2574450, Lj1g3v0318110, Lj0g3v0073939, Lj6g3v0886400, Lj2g3v3108410, Lj1g3v2157670, Lj3g3v0461280, Lj3g3v0428800, Lj4g3v1335230, Lj4g3v2376140, Lj6g3v1720560,
Lj2g3v1252810, Lj4g3v0255430, Lj0g3v0067259, Lj6g3v0815600, Lj0g3v0156339, Lj5g3v2288830, Lj0g3v0093399, Lj3g3v0428350, Lj0g3v0227939, Lj0g3v0284269, Lj0g3v0105129, Lj0g3v0058789, Lj0g3v0091709, Lj0g3v0262809, Lj0g3v0124049, Lj1g3v0084780, Lj5g3v1548770, Lj0g3v0105409, Lj2g3v2507790, Lj3g3v0201940, Lj6g3v1585630, Lj0g3v0287769, Lj6g3v1693900, Lj0g3v0153109, Lj5g3v0507970,
Lj4g3v2949910, Lj1g3v4832870, Lj4g3v0654630, Lj3g3v2520010, Lj1g3v2938560, Lj2g3v1012780, Lj4g3v2990150, Lj3g3v2809810, Lj5g3v0243290, Lj0g3v0181169, Lj4g3v1287300, Lj5g3v0921280, Lj1g3v0488860, Lj3g3v1541200, Lj2g3v0371740, Lj4g3v1051050, Lj1g3v0395850, Lj0g3v0181539, Lj1g3v2035240, Lj3g3v0948870, Lj0g3v0175789, Lj1g3v0606220, Lj2g3v3413330, Lj2g3v1194210, Lj1g3v3404270,
Lj4g3v1899880, Lj4g3v1769450, Lj4g3v2215200, Lj0g3v0067899, Lj3g3v2996030, Lj0g3v0181019, Lj4g3v2191440, Lj5g3v0279320, Lj0g3v0185559, Lj2g3v1172510, Lj2g3v0661690, Lj0g3v0059209, Lj0g3v0028869, Lj2g3v2002990, Lj6g3v1270770, Lj5g3v0962970, Lj3g3v3085980, Lj3g3v2718790, Lj3g3v1517560, Lj2g3v0934120, Lj2g3v2672890, Lj0g3v0003899, Lj2g3v0661500, Lj1g3v2100360, Lj1g3v0268620,
Lj6g3v0802230, Lj0g3v0235789, Lj4g3v3071570, Lj4g3v2215330, Lj0g3v0033159, Lj3g3v0290110, Lj0g3v0031159, Lj1g3v3907770, Lj2g3v3084060, Lj5g3v0817360, Lj0g3v0152579, Lj0g3v0118349, Lj0g3v0194219, Lj0g3v0157749, Lj6g3v1984420, Lj1g3v1560130, Lj5g3v0941720, Lj6g3v1966450, Lj1g3v0569170, Lj0g3v0224039, Lj2g3v1695260, Lj2g3v3018600, Lj1g3v0112580, Lj3g3v0824610, Lj4g3v1034170,
Lj5g3v0656980, Lj1g3v0488910, Lj1g3v0318730, Lj0g3v0003159, Lj3g3v0824660, Lj1g3v0465660, Lj5g3v1208200, Lj0g3v0237919, Lj1g3v0318060, Lj2g3v2986040, Lj5g3v1427590, Lj0g3v0274909, Lj0g3v0236009, Lj1g3v2068860, Lj2g3v0663770, Lj1g3v3078240, Lj0g3v0220559, Lj3g3v1404110, Lj1g3v1077800, Lj3g3v2385400, Lj0g3v0064439, Lj6g3v0484140, Lj0g3v0236559, Lj0g3v0000669, Lj5g3v0900870,
Lj0g3v0134119, Lj0g3v0045189, Lj5g3v0529510, Lj4g3v2350030, Lj0g3v0068129, Lj0g3v0018489, Lj4g3v3018410, Lj2g3v0981470, Lj0g3v0133829, Lj0g3v0039819, Lj4g3v0211260, Lj0g3v0263479, Lj4g3v0643800, Lj0g3v0111269, Lj1g3v4288910, Lj0g3v0134949, Lj0g3v0277129, Lj1g3v1821070, Lj0g3v0124799, Lj2g3v0439110, Lj2g3v1469810, Lj4g3v2023870, Lj0g3v0038599, Lj2g3v0462670, Lj3g3v2959690,
Lj4g3v0412710, Lj0g3v0150859, Lj0g3v0169909, Lj3g3v1541210, Lj0g3v0138249, Lj0g3v0177489, Lj0g3v0016229, Lj4g3v2313700, Lj1g3v5033420, Lj0g3v0048279, Lj0g3v0193919, Lj4g3v1287290, Lj5g3v0626500, Lj5g3v2099620, Lj0g3v0196699, Lj4g3v1330440, Lj0g3v0012509, Lj2g3v1532980, Lj0g3v0153329, Lj0g3v0006639, Lj3g3v3026740, Lj4g3v2312400, Lj5g3v2060800, Lj0g3v0227689, Lj0g3v0057379,
Lj0g3v0281439, Lj2g3v0636000, Lj3g3v3177300, Lj5g3v2182130, Lj6g3v1316290, Lj3g3v0397270, Lj0g3v0082619, Lj4g3v0937810, Lj0g3v0248509, Lj5g3v0122140, Lj1g3v5062780.5, Lj4g3v2287060, Lj6g3v0857910, Lj5g3v1354030, Lj1g3v0095150, Lj0g3v0244299, Lj5g3v0511020, Lj0g3v0283139, Lj0g3v0032389, Lj4g3v0119900, Lj1g3v2267230, Lj5g3v1360480, Lj0g3v0265589, Lj0g3v0193869, Lj4g3v0599880,
Lj3g3v2990290, Lj0g3v0126399, Lj4g3v0668020, Lj0g3v0283799, Lj4g3v2593510, Lj3g3v2297650, Lj0g3v0024489, Lj3g3v0826080, Lj1g3v0683930, Lj2g3v0000110, Lj0g3v0221479, Lj6g3v1629450, Lj3g3v3639210, Lj6g3v0938230, Lj2g3v3339580, Lj5g3v1961250, Lj3g3v0730250, Lj3g3v0139410, Lj0g3v0198359, Lj2g3v1988980, Lj1g3v4591020, Lj5g3v1793370, Lj4g3v2023880, Lj5g3v1913730, Lj3g3v0826160,
Lj3g3v3525980, Lj0g3v0039049, Lj1g3v0385370, Lj0g3v0126319, Lj2g3v2662860, Lj3g3v3213300, Lj0g3v0190189, Lj0g3v0056879, Lj5g3v2302850, Lj2g3v1389140, Lj3g3v3638960
